Aminoacyl-tRNA synthetases in Caminibacter mediatlanticus TB-2

Genome GCF_005843985.1 (Campylobacterota); 22 of 26 orthologous groups present.

- AlaS, Alanyl-tRNA synthetase (COG0013; EC 6.1.1.7): FE773_RS00415 (WP_138322710.1, 846 aa)
  tRNA(Ala) + L-alanine + ATP = L-alanyl-tRNA(Ala) + AMP + diphosphate
- ArgS, Arginyl-tRNA synthetase (COG0018; EC 6.1.1.19): FE773_RS03205 (WP_138323078.1, 539 aa)
  tRNA(Arg) + L-arginine + ATP = L-arginyl-tRNA(Arg) + AMP + diphosphate
- AspS, Aspartyl-tRNA synthetase (COG0173; EC 6.1.1.12): FE773_RS05475 (WP_138323382.1, 588 aa)
  tRNA(Asp) + L-aspartate + ATP = L-aspartyl-tRNA(Asp) + AMP + diphosphate
- CysS, Cysteinyl-tRNA synthetase (COG0215; EC 6.1.1.16): FE773_RS05900 (WP_138323451.1, 464 aa)
  tRNA(Cys) + L-cysteine + ATP = L-cysteinyl-tRNA(Cys) + AMP + diphosphate
- GatA, Asp-tRNAAsn/Glu-tRNAGln amidotransferase A subunit or related amidase (COG0154; EC 6.3.5.7): FE773_RS04865 (WP_138323291.1, 451 aa)
  L-glutamyl-tRNA(Gln) + L-glutamine + ATP + H2O = L-glutaminyl-tRNA(Gln) + L-glutamate + ADP + phosphate + H(+)
- GatB, Asp-tRNAAsn/Glu-tRNAGln amidotransferase B subunit (COG0064): FE773_RS07195 (WP_007473169.1, 473 aa)
- GatC, Asp-tRNAAsn/Glu-tRNAGln amidotransferase C subunit (COG0721): FE773_RS07350 (WP_138323669.1, 93 aa)
- GlyS, Glycyl-tRNA synthetase beta subunit (COG0751; EC 6.1.1.14): FE773_RS07615 (WP_138323703.1, 657 aa)
  tRNA(Gly) + glycine + ATP = glycyl-tRNA(Gly) + AMP + diphosphate
- GlyQ, Glycyl-tRNA synthetase alpha subunit (COG0752; EC 6.1.1.14): FE773_RS02740 (WP_217495539.1, 284 aa)
  tRNA(Gly) + glycine + ATP = glycyl-tRNA(Gly) + AMP + diphosphate
- HisS, Histidyl-tRNA synthetase (COG0124; EC 6.1.1.21): FE773_RS04450 (WP_138323235.1, 386 aa)
  tRNA(His) + L-histidine + ATP = L-histidyl-tRNA(His) + AMP + diphosphate + H(+)
- IleS, Isoleucyl-tRNA synthetase (COG0060; EC 6.1.1.5): FE773_RS04855 (WP_138323290.1, 911 aa)
  tRNA(Ile) + L-isoleucine + ATP = L-isoleucyl-tRNA(Ile) + AMP + diphosphate
- LeuS, Leucyl-tRNA synthetase (COG0495; EC 6.1.1.4): FE773_RS02300 (WP_138322968.1, 819 aa)
  tRNA(Leu) + L-leucine + ATP = L-leucyl-tRNA(Leu) + AMP + diphosphate
- LysU, Lysyl-tRNA synthetase (class II) (COG1190; EC 6.1.1.6): FE773_RS06330 (WP_138323518.1, 498 aa)
  tRNA(Lys) + L-lysine + ATP = L-lysyl-tRNA(Lys) + AMP + diphosphate
- MetG, Methionyl-tRNA synthetase (COG0143; EC 6.1.1.10): FE773_RS05115 (WP_138323325.1, 634 aa)
  tRNA(Met) + L-methionine + ATP = L-methionyl-tRNA(Met) + AMP + diphosphate
- PheS, Phenylalanyl-tRNA synthetase alpha subunit (COG0016; EC 6.1.1.20): FE773_RS06280 (WP_217495518.1, 327 aa)
  tRNA(Phe) + L-phenylalanine + ATP = L-phenylalanyl-tRNA(Phe) + AMP + diphosphate + H(+)
- PheT, Phenylalanyl-tRNA synthetase beta subunit (COG0072; EC 6.1.1.20): FE773_RS06275 (WP_138323508.1, 748 aa)
  tRNA(Phe) + L-phenylalanine + ATP = L-phenylalanyl-tRNA(Phe) + AMP + diphosphate + H(+)
- ProS, Prolyl-tRNA synthetase (COG0442; EC 6.1.1.15): FE773_RS06945 (WP_138323604.1, 574 aa)
  tRNA(Pro) + L-proline + ATP = L-prolyl-tRNA(Pro) + AMP + diphosphate
- SerS, Seryl-tRNA synthetase (COG0172; EC 6.1.1.11): FE773_RS00600 (WP_007474814.1, 415 aa)
  (1) tRNA(Ser) + L-serine + ATP = L-seryl-tRNA(Ser) + AMP + diphosphate + H(+). (2) tRNA(Sec) + L-serine + ATP = L-seryl-tRNA(Sec) + AMP + diphosphate + H(+)
- TrpS, Tryptophanyl-tRNA synthetase (COG0180; EC 6.1.1.2): FE773_RS00340 (WP_138322703.1, 322 aa)
  tRNA(Trp) + L-tryptophan + ATP = L-tryptophyl-tRNA(Trp) + AMP + diphosphate + H(+)
- TyrS, Tyrosyl-tRNA synthetase (COG0162; EC 6.1.1.1): FE773_RS07955 (WP_138323741.1, 410 aa)
  tRNA(Tyr) + L-tyrosine + ATP = L-tyrosyl-tRNA(Tyr) + AMP + diphosphate + H(+)
- ThrS, Threonyl-tRNA synthetase (COG0441; EC 6.1.1.3): FE773_RS04685 (WP_138323268.1, 613 aa)
  tRNA(Thr) + L-threonine + ATP = L-threonyl-tRNA(Thr) + AMP + diphosphate + H(+)
- ValS, Valyl-tRNA synthetase (COG0525; EC 6.1.1.9): FE773_RS06760 (WP_138323579.1, 858 aa)
  tRNA(Val) + L-valine + ATP = L-valyl-tRNA(Val) + AMP + diphosphate
Not found in this genome: AsnS (COG0017), GRS1 (COG0423), LysS (COG1384), SepRS (COG2024)
